Pathway: Chlorocyclohexane and chlorobenzene degradation - Mucilaginibacter gotjawali
KEGG pathway mgot00361
Organism: Mucilaginibacter gotjawali (Prokaryotes > Bacteria > Bacteroidota > Mucilaginibacter)
Genes are placed on KEGG's reference pathway by orthology. The organism may not use every step.
Class: Metabolism > Xenobiotics biodegradation and metabolism

Reactions
  2,5-Dichloro-carboxymethylenebut-2-en-4-olide => 2,5-Dichloro-4-oxohex-2-enedioate. 2,5-Dichloro-carboxymethylenebut-2-en-4-olide + H2O <=> 2,5-Dichloro-4-oxohex-2-enedioate (R06835, EC 3.1.1.45). Catalysed by carboxymethylenebutenolidase: clcD_2 (MgSA37_03650), clcD_1 (MgSA37_02162).
  Chloroacetic acid => Glycolate. Chloroacetic acid + H2O <=> Glycolate + Hydrochloric acid (R05287, EC 3.8.1.2). Catalysed by 2-haloacid dehalogenase: MgSA37_00084, MgSA37_01413.
  cis-2-Chloro-4-carboxymethylenebut-2-en-1,4-olide => 2-Chloromaleylacetate. cis-2-Chloro-4-carboxymethylenebut-2-en-1,4-olide + H2O <=> 2-Chloromaleylacetate (R05511, EC 3.1.1.45). Catalysed by carboxymethylenebutenolidase: clcD_2, clcD_1.
  trans-4-Carboxymethylenebut-2-en-4-olide => 2-Maleylacetate. trans-4-Carboxymethylenebut-2-en-4-olide + H2O <=> 2-Maleylacetate (R06838, EC 3.1.1.45). Catalysed by carboxymethylenebutenolidase: clcD_2, clcD_1.
  cis-4-Carboxymethylenebut-2-en-4-olide => 2-Maleylacetate. cis-4-Carboxymethylenebut-2-en-4-olide + H2O <=> 2-Maleylacetate (R03893, EC 3.1.1.45). Catalysed by carboxymethylenebutenolidase: clcD_2, clcD_1.
  Protoanemonin => cis-Acetylacrylate. Protoanemonin + H2O <=> cis-Acetylacrylate (R05510, EC 3.1.1.45). Catalysed by carboxymethylenebutenolidase: clcD_2, clcD_1.
  4-Chlorocatechol => 5-Chloro-2-hydroxymuconic semialdehyde. 4-Chlorocatechol + Oxygen <=> 5-Chloro-2-hydroxymuconic semialdehyde (R05406, EC 1.13.11.2). Catalysed by catechol 2,3-dioxygenase: catE (MgSA37_01281).
  2,3,5-Trichlorodienelactone => 2,3,5-Trichloromaleylacetate. 2,3,5-Trichlorodienelactone + H2O <=> 2,3,5-Trichloromaleylacetate (R09136, EC 3.1.1.45). Catalysed by carboxymethylenebutenolidase: clcD_2, clcD_1.
